Nitrogen metabolism in Prevotella denticola CRIS 18C A
Subsystem of AGORA2 Prevotella denticola CRIS 18C A, a genome-scale metabolic model of Prevotella denticola CRIS 18C A, version 2.01. It holds 4 reactions and 4 genes.
Reactions are grouped by the subsystem they have in other AGORA2 strains.

reaction | equation | compartment | EC | gene rule | PMID
NADH:hydroxylamine oxidoreductase | H2O + NAD+ + Ammonium <=> 2 H+ + Hydroxylamine + NADH | cytoplasm | - | HMPREF9303_RS02590 or WP_004352149.1 | -
Nitrogen:(NAD) oxidoreductase (N2O-forming) | H+ + Nitrous oxide + NADH => H2O + Nitrogen + NAD+ | cytoplasm | 1.7.2.4 | WP_004353938.1 or HMPREF9303_RS08915 | -
Nitrogenase | 16 ATP + 8 Reduced ferredoxin + 16 H2O + 2 Nitrogen => 16 ADP + 8 Oxidized ferredoxin + 2 Hydrogen + 12 H+ + 4 Ammonium + 16 phosphate | cytoplasm | 1.19.6.1 | - | -
Nitrous-oxide reductase (Menaquinol), periplasmatic | Menaquinone 8 [cytoplasm] + Nitrous oxide [periplasm] => H2O [periplasm] + Menaquinol 8 [cytoplasm] + Nitrogen [periplasm] | several | - | - | -